Pathway: Aflatoxin biosynthesis - Pseudocercospora fijiensis
KEGG pathway pfj00254
Organism: Pseudocercospora fijiensis (Eukaryotes > Fungi > Ascomycetes > Dothideomycetes)
The steps and any description are KEGG's general ones. This genome's genes are matched to them by orthology.
Class: Metabolism > Biosynthesis of other secondary metabolites

## Reactions
  1'-Hydroxyversicolorone => Versiconal hemiacetal acetate. 1'-Hydroxyversicolorone + NADPH + H+ + Oxygen <=> Versiconal hemiacetal acetate + NADP+ + H2O (R10477). Catalysed by hydroxyversicolorone monooxygenase: MYCFIDRAFT_56721.
  Versiconal hemiacetal acetate => Versiconal. Versiconal hemiacetal acetate + H2O <=> Versiconal + Acetate (R10401, EC 3.1.1.94). Catalysed by versiconal hemiacetal acetate esterase: MYCFIDRAFT_42424, MYCFIDRAFT_49459.
  Acetyl-CoA => Malonyl-CoA. ATP + Acetyl-CoA + HCO3- <=> ADP + Orthophosphate + Malonyl-CoA (R00742, EC 6.4.1.2). Catalysed by acetyl-CoA carboxylase / biotin carboxylase 1: MYCFIDRAFT_163309.
  Versicolorone => Versiconol acetate. Versicolorone + NADPH + H+ + Oxygen <=> Versiconol acetate + NADP+ + H2O (R10478). Catalysed by hydroxyversicolorone monooxygenase: MYCFIDRAFT_56721.
  Versiconol acetate => Versiconol. Versiconol acetate + H2O <=> Versiconol + Acetate (R10398, EC 3.1.1.94). Catalysed by versiconal hemiacetal acetate esterase: MYCFIDRAFT_42424, MYCFIDRAFT_49459.
